Photosynthesis > photorespiration > phosphoglycolate phosphatase
Tripterygium wilfordii, MapMan bin assignment (PLAZA 5.0)

Identifier: 1.3.1
Parent bin: Photosynthesis > photorespiration

Genes assigned to this bin (2):
- TWI63G1815
- TWI18G0357
